Organism: Paenibacillus paeoniae. Proteins placed by automatic annotation (unreviewed entries).

Sub-pathway: (4-hydroxyphenyl)pyruvate from prephenate (NAD(+) route)
Step 1 of 1: prephenate dehydrogenase (EC 1.3.1.12). Genes: DX130_09630 (A0A371PLZ8)
  prephenate + NAD(+) = 3-(4-hydroxyphenyl)pyruvate + CO2 + NADH [RHEA:13869]

Pathway: L-tyrosine biosynthesis (amino-acid biosynthesis) in Paenibacillus paeoniae.
